Pathway: Novobiocin biosynthesis - Ilyobacter polytropus
KEGG pathway ipo00401
Organism: Ilyobacter polytropus (Prokaryotes > Bacteria > Fusobacteriota > Ilyobacter)
Projected from a reference pathway through KEGG orthologs, so not all of it need apply to this organism.
Class: Metabolism > Biosynthesis of other secondary metabolites

Reactions
  L-Tyrosine <=> 3-(4-Hydroxyphenyl)pyruvate. L-Tyrosine + 2-Oxoglutarate <=> 3-(4-Hydroxyphenyl)pyruvate + L-Glutamate (R00734, EC 2.6.1.1, 2.6.1.9). Catalysed by aspartate aminotransferase: Ilyop_1756; histidinol-phosphate aminotransferase: Ilyop_1685, Ilyop_2702.
  Prephenate => 3-(4-Hydroxyphenyl)pyruvate. Prephenate + NAD+ <=> 3-(4-Hydroxyphenyl)pyruvate + CO2 + NADH + H+ (R01728, EC 1.3.1.12). Catalysed by prephenate dehydrogenase: Ilyop_2406.
